A KEGG organism pathway
Organism: Methanothermococcus jasoni (Prokaryotes > Archaea > Methanobacteriota > Methanothermococcus)
The steps and any description are KEGG's general ones. This genome's genes are matched to them by orthology.
Only part of this genome's gene assignments is listed here.

Genes
rpoB (Mjas_02085): DNA-directed RNA polymerase subunit B' [K03044; EC 2.7.7.6]
Mjas_04875: DNA-directed RNA polymerase subunit D [K03047; EC 2.7.7.6]

This pathway is RNA polymerase - Methanothermococcus jasoni.
KEGG pathway meax03020
Class: Genetic Information Processing > Transcription
